Ascorbate and aldarate metabolism - Halarcobacter bivalviorum
KEGG pathway hbv00053
Organism: Halarcobacter bivalviorum (Prokaryotes > Bacteria > Campylobacterota > Halarcobacter)
The steps and any description are KEGG's general ones. This genome's genes are matched to them by orthology.
Class: Metabolism > Carbohydrate metabolism

UDP-GlcA/GalA biosynthesis, UDP-Glc => UDP-GlcA => UDP-GalA (module M00999, complete in this genome)
Step 1: UDP-glucose => UDP-glucuronate. UDP-glucose + H2O + 2 NAD+ <=> UDP-glucuronate + 2 NADH + 2 H+ (R00286, EC 1.1.1.22). Catalysed by UDPglucose 6-dehydrogenase: ABIV_0859.
Step 2: UDP-glucuronate <=> UDP-D-galacturonate (R01385, EC 5.1.3.6). Catalysed by UDP-glucuronate 4-epimerase: ABIV_0862.

Modules complete in this genome
- UDP-GlcA/GalA biosynthesis, UDP-Glc => UDP-GlcA => UDP-GalA (M00999)
